Organism: Periconia macrospinosa. Proteins placed by automatic annotation (unreviewed entries).

Sub-pathway: UMP from uridine
Step 1 of 1: uridine/cytidine kinase (EC 2.7.1.48). Genes: DM02DRAFT_612148 (A0A2V1DZC8)
  cytidine + ATP = CMP + ADP + H(+) [RHEA:24674]
  uridine + ATP = UMP + ADP + H(+) [RHEA:16825]

Pathway: UMP biosynthesis via salvage pathway (pyrimidine metabolism) in Periconia macrospinosa.
